Organism: Xanthomonas hyacinthi. Proteins placed by automatic annotation (unreviewed entries).

Sub-pathway: AMP from ADP
Step 1 of 1: adenylate kinase (EC 2.7.4.3). Genes: adk (XhyaCFBP1156_04665, A0A2S7EZT2)
  AMP + ATP = 2 ADP [RHEA:12973]

Sub-pathway: AMP from adenine
Step 1 of 1: adenine phosphoribosyltransferase (EC 2.4.2.7). Genes: apt (XhyaCFBP1156_02705, A0A2S7F199)
  AMP + diphosphate = 5-phospho-alpha-D-ribose 1-diphosphate + adenine [RHEA:16609]

Pathway: AMP biosynthesis via salvage pathway (purine metabolism) in Xanthomonas hyacinthi.
